Pathway: Carbon fixation in photosynthetic organisms - Streptomyces violascens
KEGG pathway svio00710
Organism: Streptomyces violascens (Prokaryotes > Bacteria > Actinomycetota > Streptomyces)
Projected from a reference pathway through KEGG orthologs, so not all of it need apply to this organism.
Class: Metabolism > Energy metabolism

[CAM (Crassulacean acid metabolism), dark (module M00168, complete in this genome)]
Step 1: Phosphoenolpyruvate + CO2 => Oxaloacetate. Orthophosphate + Oxaloacetate <=> H2O + Phosphoenolpyruvate + CO2 (R00345, EC 4.1.1.31). Catalysed by phosphoenolpyruvate carboxylase: ppc (HWN34_11035).
Step 2: Oxaloacetate => (S)-Malate. (S)-Malate + NAD+ <=> Oxaloacetate + NADH + H+ (R00342, EC 1.1.1.37). Catalysed by malate dehydrogenase: HWN34_19645.

[Reductive pentose phosphate cycle (Calvin cycle) (module M00165, partly present)]
Step 1: CO2 + D-Ribulose 1,5-bisphosphate => 3-Phospho-D-glycerate. Reaction R00024. No gene is listed for this step.
Step 2: 3-Phospho-D-glycerate => 3-Phospho-D-glyceroyl phosphate. ATP + 3-Phospho-D-glycerate <=> ADP + 3-Phospho-D-glyceroyl phosphate (R01512, EC 2.7.2.3). Catalysed by phosphoglycerate kinase: HWN34_24845.
Step 3: 3-Phospho-D-glyceroyl phosphate => D-Glyceraldehyde 3-phosphate. D-Glyceraldehyde 3-phosphate + Orthophosphate + NAD+ <=> 3-Phospho-D-glyceroyl phosphate + NADH + H+ (R01061, EC 1.2.1.12). Catalysed by glyceraldehyde 3-phosphate dehydrogenase (phosphorylating): HWN34_05460, gap (HWN34_19100), gap (HWN34_24840).
Step 4: D-Glyceraldehyde 3-phosphate <=> Glycerone phosphate (R01015, EC 5.3.1.1). Catalysed by triosephosphate isomerase (TIM): HWN34_24850.
Step 5: D-Glyceraldehyde 3-phosphate + Glycerone phosphate => D-Fructose 1,6-bisphosphate. D-Fructose 1,6-bisphosphate <=> Glycerone phosphate + D-Glyceraldehyde 3-phosphate (R01068, EC 4.1.2.13). Catalysed by fructose-bisphosphate aldolase, class II: HWN34_12695, fbaA (HWN34_16350).
Step 6: D-Fructose 1,6-bisphosphate => D-Fructose 6-phosphate. D-Fructose 1,6-bisphosphate + H2O <=> D-Fructose 6-phosphate + Orthophosphate (R00762, EC 3.1.3.11). Catalysed by fructose-1,6-bisphosphatase II: glpX (HWN34_20915).
Step 7: D-Fructose 6-phosphate + D-Glyceraldehyde 3-phosphate <=> D-Erythrose 4-phosphate + D-Xylulose 5-phosphate (R01067, EC 2.2.1.1). Catalysed by transketolase: HWN34_02180, HWN34_24890.
Step 8: D-Erythrose 4-phosphate + Glycerone phosphate => Sedoheptulose 1,7-bisphosphate. Sedoheptulose 1,7-bisphosphate <=> Glycerone phosphate + D-Erythrose 4-phosphate (R01829, EC 4.1.2.13). Catalysed by fructose-bisphosphate aldolase, class II: HWN34_12695, fbaA.
Step 9: From the product of step 7: D-Erythrose 4-phosphate + D-Fructose 6-phosphate => Sedoheptulose 7-phosphate + D-Glyceraldehyde 3-phosphate. Sedoheptulose 7-phosphate + D-Glyceraldehyde 3-phosphate <=> D-Erythrose 4-phosphate + D-Fructose 6-phosphate (R08575, EC 2.2.1.2). Catalysed by transaldolase: tal (HWN34_24885).
Step 10: From the product of step 8: Sedoheptulose 1,7-bisphosphate => Sedoheptulose 7-phosphate. Reaction R01845. No gene is listed for this step.
Step 11: Sedoheptulose 7-phosphate + D-Glyceraldehyde 3-phosphate <=> D-Ribose 5-phosphate + D-Xylulose 5-phosphate (R01641, EC 2.2.1.1). Catalysed by transketolase: HWN34_02180, HWN34_24890.
Step 12: D-Ribose 5-phosphate <=> D-Ribulose 5-phosphate (R01056, EC 5.3.1.6). Catalysed by ribose 5-phosphate isomerase B: HWN34_21780.
Step 13: From the product of step 11: D-Xylulose 5-phosphate => D-Ribulose 5-phosphate. D-Ribulose 5-phosphate <=> D-Xylulose 5-phosphate (R01529, EC 5.1.3.1). Catalysed by ribulose-phosphate 3-epimerase: rpe (HWN34_27175).
Step 14: D-Ribulose 5-phosphate => D-Ribulose 1,5-bisphosphate. Reaction R01523. No gene is listed for this step.

[Further reactions]
* Pyruvate => Phosphoenolpyruvate. ATP + Pyruvate + Orthophosphate <=> AMP + Phosphoenolpyruvate + Diphosphate (R00206, EC 2.7.9.1). Catalysed by pyruvate, orthophosphate dikinase: HWN34_22480.

[Modules complete in this genome]
* CAM (Crassulacean acid metabolism), dark (M00168)
